(R)-pantothenate biosynthesis in Qipengyuania gaetbuli

Class: Cofactor biosynthesis. Proteins placed by automatic annotation (unreviewed entries).

Sub-pathway: (R)-pantoate from 3-methyl-2-oxobutanoate
Step 1 of 2: 3-methyl-2-oxobutanoate hydroxymethyltransferase (EC 2.1.2.11). Genes: panB (GRI42_02575, A0A844XVU9)
  (6R)-5,10-methylene-5,6,7,8-tetrahydrofolate + 3-methyl-2-oxobutanoate + H2O = 2-dehydropantoate + (6S)-5,6,7,8-tetrahydrofolate [RHEA:11824]

Sub-pathway: (R)-pantothenate from (R)-pantoate and beta-alanine
Step 1 of 1: pantoate--beta-alanine ligase (AMP-forming) (EC 6.3.2.1). Genes: panC (GRI42_11965, A0A844Y4L8)
  (R)-pantoate + beta-alanine + ATP = (R)-pantothenate + AMP + diphosphate + H(+) [RHEA:10912]
